Triacylglycerol biosynthesis in Thermomonas brevis

Class: Glycerolipid metabolism. Proteins placed by automatic annotation (unreviewed entries).

Member: diacylglycerol O-acyltransferase (EC 2.3.1.20). Genes: H9L17_15240 (A0A7G9QT18)
  an acyl-CoA + a 1,2-diacyl-sn-glycerol = a triacyl-sn-glycerol + CoA [RHEA:10868]
